Pyridoxal 5'-phosphate salvage in Sphingomonas xinjiangensis

Class: Cofactor metabolism. Proteins placed by automatic annotation (unreviewed entries).

Sub-pathway: pyridoxal 5'-phosphate from pyridoxine 5'-phosphate
Step 1 of 1: pyridoxal 5'-phosphate synthase (EC 1.4.3.5). Genes: pdxH (FHT02_002540, A0A840YMU3)
  pyridoxine 5'-phosphate + O2 = pyridoxal 5'-phosphate + H2O2 [RHEA:15149]
  pyridoxamine 5'-phosphate + O2 + H2O = pyridoxal 5'-phosphate + H2O2 + NH4(+) [RHEA:15817]
